Organism: Melanocharis versteri. Proteins placed by automatic annotation (unreviewed entries).

Sub-pathway: L-cysteine from L-homocysteine and L-serine
Step 2 of 2: cystathionine gamma-lyase (EC 4.4.1.1); homocysteine desulfhydrase (EC 4.4.1.2). Genes: Cth (MELVER_R02049, A0A7K8A0U3)
  L,L-cystathionine + H2O = 2-oxobutanoate + L-cysteine + NH4(+) [RHEA:14005]
  L-homoserine = 2-oxobutanoate + NH4(+) [RHEA:24923]
  L-homocysteine + H2O = 2-oxobutanoate + hydrogen sulfide + NH4(+) + H(+) [RHEA:14501]
  L-cysteine + H2O = hydrogen sulfide + pyruvate + NH4(+) + H(+) [RHEA:24931]
  L-selenocystathionine + H2O = L-selenocysteine + 2-oxobutanoate + NH4(+) [RHEA:31151]

Pathway: L-cysteine biosynthesis (amino-acid biosynthesis) in Melanocharis versteri.
